Carbohydrate-active enzymes of one genome, by CAZy family (locus or protein name [GenBank protein]).
Glycoside Hydrolases (GH) in 25 proteins; GlycosylTransferases (GT) in 23 proteins; Carbohydrate-Binding Modules (CBM) in 2 proteins

GH1
  β-glycosidase (LacS;Ssol98_010100014373) [AAD21094.1]
GH2
  β-glucuronidase (GusB;Ssol98_010100007956) [AET42956.1]
GH3
  Ssol98_010100007971 [AET42953.1]
GH5
  Ssol98_010100014313 [AET42931.1]
GH12
  Ssol_0340 [ACX90632.1]
  Ssol_2755 [ACX92839.1]
GH13
  Ssol_2807 [ACX92889.1]
GH15
  Ssol_1968 [ACX92179.1]
  Ssol_0277 [ACX90573.1]
  Ssol_0554 [ACX90830.1]
  Ssol_0566 [ACX90842.1]
GH29
  Ssol_0802 [ACX91055.1]
GH31
  α-glucosidase with α-mannosidase activity (MalA;SsMalA;Sso1_0793) [AAC38215.1]
  Ssol98_010100014383 [AET42944.1]
GH36
  Ssol_0866 [ACX91112.1]
GH38
  Ssol98_010100014308 [AET42930.1]
GH57
  Ssol_2138 [ACX92341.1]
  Ssol_1966 [ACX92177.1]
GH116
  Ssol_0489 [ACX90768.1]
  Ssol_2754 [ACX92838.1]
  Ssol98_010100007941 [AET42959.1]
GH122
  ORF (2 fragments) AET42958.1 + AET42957.1 [AET42957.1]
GH170
  Ssol_2227 [ACX92416.1]
GT2
  Ssol_0197 [ACX90493.1]
  Ssol_1088 [ACX91331.1]
  Ssol_0974 [ACX91218.1]
  Ssol_2252 [ACX92439.1]
  Ssol_2527 [ACX92654.1]
  Ssol_2528 [ACX92655.1]
  Ssol_2530 [ACX92656.1]
  Ssol_0791 [ACX91045.1]
  Ssol_0984 [ACX91228.1]
  Ssol_2760 [ACX92844.1]
GT4
  Ssol_1739 [ACX91956.1]
  Ssol_0588 [ACX90864.1]
  Ssol_0419 [ACX90702.1]
  Ssol_0696 [ACX90962.1]
  Ssol_2494 [ACX92629.1]
  Ssol_0567 [ACX90843.1]
  Ssol_0776 [ACX91030.1]
  Ssol_1364 [ACX91598.1]
GT5
  Ssol_1965 [ACX92176.1]
GT21
  Ssol_0028 [ACX90333.1]
GT35
  Ssol_0344 (fragment) [ACX90636.1]
GT66
  Ssol_2025 [ACX92233.1]
GT115
  Ssol_0291 [ACX90585.1]
CBM48+GH13
  Ssol_2806 [ACX92888.1]
  Ssol_2805 [ACX92887.1]

This is Saccharolobus solfataricus 98/2.